Organism: Mus musculus (translated from human by orthology)

Regulation collected from pathway and interaction resources:
1. Grk2 (G protein-coupled receptor kinase 2) acts on [this gene product] [PhosphoSite; PMID 26929333]
2. Signalling regulators without a cited paper, each activates [this gene product]: Adcy1 [KEGG]; Camp [Cui2007, Wang]; Gnai1 [KEGG, Wang]; Gnai2, Gnai3 [Wang]
3. Gata3 (Trans-acting T-cell-specific transcription factor GATA-3) induces transcription of [this gene product] [HTRI, HTRIdb, DoRothEA confidence D; PMID 19559773]
4. Hif1a (Hypoxia-inducible factor 1-alpha) induces transcription of [this gene product] [ExTRI, NTNU.Curated; PMID 22474076]

Target: Rapgef3
Identifier: Q8VCC8
Protein name: Rap guanine nucleotide exchange factor 3